# Pp3c2_23660 targets

Organism: Physcomitrella patens
Source: PlantRegMap
Method: promoter scan with the factor's binding motif, no further support

Genes with the motif in their promoter (704):
Pp3c10_12250, Pp3c10_12790, Pp3c10_13540, Pp3c10_13550, Pp3c10_13830, Pp3c10_14520, Pp3c10_15450, Pp3c10_16990, Pp3c10_17460, Pp3c10_20040, Pp3c10_20150, Pp3c10_20380, Pp3c10_20601, Pp3c10_20650, Pp3c10_2080, Pp3c10_22789, Pp3c10_2820, Pp3c10_2970, Pp3c10_4110, Pp3c10_4280, Pp3c10_6490, Pp3c10_6850, Pp3c10_7030, Pp3c10_8510, Pp3c10_9750,
Pp3c11_10870, Pp3c11_11980, Pp3c11_12080, Pp3c11_12230, Pp3c11_12270, Pp3c11_12660, Pp3c11_15220, Pp3c11_15530, Pp3c11_17960, Pp3c11_18120, Pp3c11_18710, Pp3c11_19540, Pp3c11_2090, Pp3c11_21370, Pp3c11_22070, Pp3c11_22575, Pp3c11_22730, Pp3c11_2440, Pp3c11_24900, Pp3c11_2500, Pp3c11_25123, Pp3c11_26250, Pp3c11_2890, Pp3c11_2920, Pp3c11_5150,
Pp3c11_5700, Pp3c11_7800, Pp3c11_8520, Pp3c12_10500, Pp3c12_10530, Pp3c12_10600, Pp3c12_12240, Pp3c12_13260, Pp3c12_14100, Pp3c12_14130, Pp3c12_14320, Pp3c12_14560, Pp3c12_14610, Pp3c12_14740, Pp3c12_14760, Pp3c12_15030, Pp3c12_15250, Pp3c12_15440, Pp3c12_16180, Pp3c12_16410, Pp3c12_17000, Pp3c12_17860, Pp3c12_17862, Pp3c12_19000, Pp3c12_21520,
Pp3c12_22290, Pp3c12_24850, Pp3c12_25550, Pp3c12_2640, Pp3c12_4410, Pp3c12_5080, Pp3c12_7550, Pp3c12_8280, Pp3c13_10570, Pp3c13_14860, Pp3c13_14980, Pp3c13_15060, Pp3c13_16660, Pp3c13_19910, Pp3c13_20290, Pp3c13_2130, Pp3c13_21430, Pp3c13_21939, Pp3c13_3110, Pp3c13_4190, Pp3c13_4720, Pp3c13_6460, Pp3c13_7360, Pp3c13_7370, Pp3c13_860,
Pp3c13_9737, Pp3c14_10148, Pp3c14_10530, Pp3c14_10900, Pp3c14_11240, Pp3c14_11540, Pp3c14_11850, Pp3c14_14020, Pp3c14_14600, Pp3c14_14628, Pp3c14_16900, Pp3c14_17150, Pp3c14_17970, Pp3c14_20660, Pp3c14_20670, Pp3c14_21530, Pp3c14_22850, Pp3c14_23660, Pp3c14_25140, Pp3c14_25160, Pp3c14_26470, Pp3c14_2660, Pp3c14_26820, Pp3c14_3640, Pp3c14_4670,
Pp3c14_4760, Pp3c14_6676, Pp3c14_6940, Pp3c14_7080, Pp3c14_8280, Pp3c14_8860, Pp3c14_9590, Pp3c14_9620, Pp3c14_9638, Pp3c15_10250, Pp3c15_10950, Pp3c15_11630, Pp3c15_12090, Pp3c15_1362, Pp3c15_1630, Pp3c15_16690, Pp3c15_17640, Pp3c15_18060, Pp3c15_19090, Pp3c15_20510, Pp3c15_21620, Pp3c15_21970, Pp3c15_22667, Pp3c15_24080, Pp3c15_3780,
Pp3c15_4270, Pp3c15_5020, Pp3c15_6410, Pp3c15_8358, Pp3c15_8530, Pp3c15_9260, Pp3c15_950, Pp3c15_9990, Pp3c16_11130, Pp3c16_13170, Pp3c16_13450, Pp3c16_13520, Pp3c16_14087, Pp3c16_15090, Pp3c16_15710, Pp3c16_16500, Pp3c16_16610, Pp3c16_16910, Pp3c16_18090, Pp3c16_18250, Pp3c16_20450, Pp3c16_22291, Pp3c16_22900, Pp3c16_23160, Pp3c16_23190,
Pp3c16_23610, Pp3c16_24380, Pp3c16_25140, Pp3c16_3689, Pp3c16_4180, Pp3c16_5260, Pp3c16_5270, Pp3c16_5340, Pp3c16_5960, Pp3c16_6551, Pp3c16_730, Pp3c16_7690, Pp3c17_10380, Pp3c17_10889, Pp3c17_12630, Pp3c17_12800, Pp3c17_13679, Pp3c17_14710, Pp3c17_14850, Pp3c17_16170, Pp3c17_17252, Pp3c17_18350, Pp3c17_18740, Pp3c17_20269, Pp3c17_21720,
Pp3c17_23550, Pp3c17_250, Pp3c17_370, Pp3c17_4370, Pp3c17_4375, Pp3c17_4670, Pp3c17_4810, Pp3c17_4900, Pp3c17_5160, Pp3c17_6010, Pp3c17_6440, Pp3c17_790, Pp3c17_9490, Pp3c18_10490, Pp3c18_10680, Pp3c18_12360, Pp3c18_12620, Pp3c18_13100, Pp3c18_13860, Pp3c18_1410, Pp3c18_14967, Pp3c18_15170, Pp3c18_15390, Pp3c18_18530, Pp3c18_19700,
Pp3c18_20330, Pp3c18_21020, Pp3c18_21420, Pp3c18_3460, Pp3c18_4870, Pp3c18_5350, Pp3c18_6160, Pp3c18_9870, Pp3c18_9880, Pp3c19_10330, Pp3c19_11040, Pp3c19_11416, Pp3c19_11440, Pp3c19_13830, Pp3c19_14630, Pp3c19_14977, Pp3c19_15200, Pp3c19_16380, Pp3c19_16800, Pp3c19_17230, Pp3c19_18530, Pp3c19_22560, Pp3c19_2880, Pp3c19_3581, Pp3c19_3660,
Pp3c19_5110, Pp3c19_5180, Pp3c19_5770, Pp3c19_8060, Pp3c19_8062, Pp3c19_8070, Pp3c19_9430, Pp3c1_10530, Pp3c1_10570, Pp3c1_12080, Pp3c1_1240, Pp3c1_12600, Pp3c1_12630, Pp3c1_13060, Pp3c1_14610, Pp3c1_14640, Pp3c1_14660, Pp3c1_14663, Pp3c1_15300, Pp3c1_16810, Pp3c1_1720, Pp3c1_18210, Pp3c1_20310, Pp3c1_21370, Pp3c1_22640,
Pp3c1_22851, Pp3c1_23680, Pp3c1_25860, Pp3c1_26660, Pp3c1_26780, Pp3c1_26970, Pp3c1_28310, Pp3c1_29330, Pp3c1_30350, Pp3c1_30410, Pp3c1_3170, Pp3c1_32010, Pp3c1_32380, Pp3c1_32740, Pp3c1_35400, Pp3c1_35770, Pp3c1_36140, Pp3c1_3670, Pp3c1_37790, Pp3c1_37980, Pp3c1_38360, Pp3c1_38740, Pp3c1_39540, Pp3c1_40730, Pp3c1_41500,
Pp3c1_4720, Pp3c1_6160, Pp3c1_700, Pp3c1_7215, Pp3c1_8510, Pp3c1_8580, Pp3c20_12090, Pp3c20_1210, Pp3c20_12266, Pp3c20_16660, Pp3c20_17340, Pp3c20_17760, Pp3c20_1890, Pp3c20_2020, Pp3c20_22820, Pp3c20_23200, Pp3c20_23570, Pp3c20_5930, Pp3c20_8770, Pp3c20_8780, Pp3c20_880, Pp3c21_1020, Pp3c21_1180, Pp3c21_11830, Pp3c21_13550,
Pp3c21_13610, Pp3c21_16050, Pp3c21_16720, Pp3c21_18190, Pp3c21_18540, Pp3c21_18588, Pp3c21_1948, Pp3c21_19830, Pp3c21_20850, Pp3c21_4030, Pp3c21_6100, Pp3c21_6200, Pp3c21_6260, Pp3c21_6740, Pp3c22_1020, Pp3c22_10880, Pp3c22_12410, Pp3c22_14420, Pp3c22_14690, Pp3c22_14790, Pp3c22_16460, Pp3c22_16570, Pp3c22_17010, Pp3c22_1870, Pp3c22_2140,
Pp3c22_23120, Pp3c22_6020, Pp3c23_10030, Pp3c23_1090, Pp3c23_11390, Pp3c23_12000, Pp3c23_12480, Pp3c23_12590, Pp3c23_13940, Pp3c23_14050, Pp3c23_14230, Pp3c23_14232, Pp3c23_14750, Pp3c23_16490, Pp3c23_1740, Pp3c23_18080, Pp3c23_19030, Pp3c23_20070, Pp3c23_20400, Pp3c23_21280, Pp3c23_21470, Pp3c23_22110, Pp3c23_5410, Pp3c23_5710, Pp3c23_6900,
Pp3c23_7110, Pp3c23_7625, Pp3c24_13190, Pp3c24_13449, Pp3c24_13690, Pp3c24_13691, Pp3c24_13700, Pp3c24_13701, Pp3c24_14070, Pp3c24_14280, Pp3c24_1460, Pp3c24_14710, Pp3c24_16280, Pp3c24_16490, Pp3c24_17450, Pp3c24_17860, Pp3c24_19320, Pp3c24_19410, Pp3c24_2020, Pp3c24_20970, Pp3c24_4063, Pp3c24_4080, Pp3c24_4280, Pp3c24_4860, Pp3c24_5940,
Pp3c24_6500, Pp3c24_6650, Pp3c24_6830, Pp3c24_8170, Pp3c24_8180, Pp3c24_8830, Pp3c24_960, Pp3c24_9920, Pp3c25_10350, Pp3c25_10760, Pp3c25_12860, Pp3c25_13970, Pp3c25_14890, Pp3c25_15370, Pp3c25_2730, Pp3c25_5620, Pp3c25_600, Pp3c25_710, Pp3c25_7670, Pp3c25_9360, Pp3c26_10060, Pp3c26_10210, Pp3c26_10760, Pp3c26_11550, Pp3c26_12510,
Pp3c26_13750, Pp3c26_14030, Pp3c26_14670, Pp3c26_4890, Pp3c26_5770, Pp3c26_5801, Pp3c26_5841, Pp3c26_790, Pp3c26_8880, Pp3c27_2170, Pp3c27_3614, Pp3c27_4740, Pp3c27_4910, Pp3c27_6380, Pp3c27_7670, Pp3c27_7837, Pp3c2_10088, Pp3c2_10200, Pp3c2_10260, Pp3c2_10270, Pp3c2_12950, Pp3c2_13799, Pp3c2_14060, Pp3c2_15630, Pp3c2_17007,
Pp3c2_19180, Pp3c2_1920, Pp3c2_19280, Pp3c2_19585, Pp3c2_2010, Pp3c2_20120, Pp3c2_2040, Pp3c2_20520, Pp3c2_20630, Pp3c2_2500, Pp3c2_25440, Pp3c2_2569, Pp3c2_2620, Pp3c2_26580, Pp3c2_26990, Pp3c2_27090, Pp3c2_28540, Pp3c2_28960, Pp3c2_30510, Pp3c2_31940, Pp3c2_33280, Pp3c2_33809, Pp3c2_34770, Pp3c2_350, Pp3c2_3570,
Pp3c2_3600, Pp3c2_36350, Pp3c2_36460, Pp3c2_36540, Pp3c2_36846, Pp3c2_780, Pp3c3_10120, Pp3c3_11360, Pp3c3_1200, Pp3c3_12279, Pp3c3_12340, Pp3c3_12633, Pp3c3_13590, Pp3c3_14139, Pp3c3_14390, Pp3c3_15059, Pp3c3_1510, Pp3c3_16570, Pp3c3_16750, Pp3c3_16770, Pp3c3_16880, Pp3c3_17070, Pp3c3_17970, Pp3c3_18520, Pp3c3_19360,
Pp3c3_20230, Pp3c3_20590, Pp3c3_21330, Pp3c3_21440, Pp3c3_21718, Pp3c3_22200, Pp3c3_23240, Pp3c3_23244, Pp3c3_23410, Pp3c3_23720, Pp3c3_24380, Pp3c3_2690, Pp3c3_27570, Pp3c3_27620, Pp3c3_28480, Pp3c3_30560, Pp3c3_30599, Pp3c3_30610, Pp3c3_32270, Pp3c3_35479, Pp3c3_35610, Pp3c3_35640, Pp3c3_38080, Pp3c3_4160, Pp3c3_4980,
Pp3c3_8110, Pp3c3_8190, Pp3c3_8950, Pp3c3_9990, Pp3c4_12680, Pp3c4_13000, Pp3c4_13140, Pp3c4_14620, Pp3c4_15480, Pp3c4_16820, Pp3c4_16960, Pp3c4_17142, Pp3c4_17590, Pp3c4_19850, Pp3c4_20160, Pp3c4_20190, Pp3c4_21230, Pp3c4_23750, Pp3c4_23900, Pp3c4_24280, Pp3c4_25403, Pp3c4_25490, Pp3c4_2640, Pp3c4_27300, Pp3c4_27400,
Pp3c4_27548, Pp3c4_28048, Pp3c4_31240, Pp3c4_3290, Pp3c4_5220, Pp3c4_5510, Pp3c4_5740, Pp3c4_6350, Pp3c4_9790, Pp3c5_11130, Pp3c5_11490, Pp3c5_11491, Pp3c5_12218, Pp3c5_12360, Pp3c5_13270, Pp3c5_16535, Pp3c5_1720, Pp3c5_17560, Pp3c5_20940, Pp3c5_21160, Pp3c5_21350, Pp3c5_21760, Pp3c5_21841, Pp3c5_22420, Pp3c5_24240,
Pp3c5_24260, Pp3c5_24590, Pp3c5_25690, Pp3c5_26280, Pp3c5_29140, Pp3c5_3040, Pp3c5_3240, Pp3c5_5730, Pp3c5_7600, Pp3c5_7940, Pp3c5_9950, Pp3c6_11070, Pp3c6_11630, Pp3c6_12730, Pp3c6_15150, Pp3c6_16040, Pp3c6_16050, Pp3c6_16580, Pp3c6_16990, Pp3c6_18230, Pp3c6_18240, Pp3c6_19930, Pp3c6_20660, Pp3c6_21460, Pp3c6_21628,
Pp3c6_22340, Pp3c6_23150, Pp3c6_23650, Pp3c6_25320, Pp3c6_25409, Pp3c6_2550, Pp3c6_2620, Pp3c6_26200, Pp3c6_28760, Pp3c6_360, Pp3c6_3820, Pp3c6_4080, Pp3c6_4149, Pp3c6_5260, Pp3c6_5830, Pp3c6_6750, Pp3c6_8960, Pp3c6_90, Pp3c6_9862, Pp3c7_12280, Pp3c7_12530, Pp3c7_140, Pp3c7_15150, Pp3c7_15740, Pp3c7_15800,
Pp3c7_19190, Pp3c7_19990, Pp3c7_20170, Pp3c7_22870, Pp3c7_2350, Pp3c7_23790, Pp3c7_24180, Pp3c7_24240, Pp3c7_25140, Pp3c7_3000, Pp3c7_3400, Pp3c7_4160, Pp3c7_4165, Pp3c7_4810, Pp3c7_4850, Pp3c7_5730, Pp3c7_7100, Pp3c7_7300, Pp3c7_7950, Pp3c7_8520, Pp3c7_8980, Pp3c8_11520, Pp3c8_12014, Pp3c8_12170, Pp3c8_12300,
Pp3c8_13050, Pp3c8_14190, Pp3c8_14950, Pp3c8_16260, Pp3c8_16710, Pp3c8_16840, Pp3c8_17530, Pp3c8_17570, Pp3c8_18430, Pp3c8_18830, Pp3c8_21370, Pp3c8_2140, Pp3c8_21400, Pp3c8_4750, Pp3c8_6950, Pp3c8_7070, Pp3c8_7840, Pp3c8_9930, Pp3c8_9970, Pp3c9_10840, Pp3c9_1160, Pp3c9_1168, Pp3c9_12701, Pp3c9_12970, Pp3c9_12980,
Pp3c9_13990, Pp3c9_15190, Pp3c9_16960, Pp3c9_18470, Pp3c9_19800, Pp3c9_20678, Pp3c9_20800, Pp3c9_21460, Pp3c9_21601, Pp3c9_25050, Pp3c9_25160, Pp3c9_25690, Pp3c9_4070, Pp3c9_4950, Pp3c9_5680, Pp3c9_6000, Pp3c9_6230, Pp3c9_670, Pp3c9_760, Pp3c9_7920, Pp3c9_8040, Pp3s222_10, Pp3s466_10, Pp3s480_10, Pp3s52_120,
Pp3s58_100, Pp3s58_90, Pp3s67_72, Pp3s96_80
